One subsystem of KBase model GCF_000016665.1, a genome-scale metabolic model of Roseiflexus sp. RS-1: 4 reactions and 4 genes.
The model file names no subsystems; reactions are grouped by the subsystem or pathway that their identifiers have in BiGG, VMH, KEGG or MetaCyc, so a group may be only a fragment of its pathway.

1. L-Tryptophan:oxygen 2-oxidoreductase(decarboxylating), EC 1.13.12.3
   O2 + L-Tryptophan -> H2O + CO2 + Indole-3-acetamide  (cytosol)
   Genes: ROSERS_RS13390

2. Indole-3-acetamide amidohydrolase, EC 3.5.1.4
   H2O + Indole-3-acetamide -> NH3 + Indoleacetate  (cytosol)
   Genes: ROSERS_RS14110

3. 3-Hydroxy-L-kynurenine hydrolase, EC 3.7.1.3
   H2O + 3-Hydroxy-L-kynurenine -> L-Alanine + H+ + 3-Hydroxyanthranilate  (cytosol)
   Genes: ROSERS_RS22980

4. L-tryptophan indole-lyase (deaminating; pyruvate-forming), EC 4.1.99.1
   H2O + L-Tryptophan -> NH3 + Pyruvate + indol  (cytosol)
   Genes: ROSERS_RS01670

Subsystem: Tryptophan metabolism